FAD biosynthesis in Mobiluncus porci

Class: Cofactor biosynthesis. Proteins placed by automatic annotation (unreviewed entries).

Sub-pathway: FAD from FMN
Step 1 of 1: FAD synthase (EC 2.7.7.2); riboflavin kinase (EC 2.7.1.26). Genes: FYJ63_03745 (A0A7K0K1P7)
  FMN + ATP + H(+) = FAD + diphosphate [RHEA:17237]
  riboflavin + ATP = FMN + ADP + H(+) [RHEA:14357]
